Organism: Martelella endophytica. Proteins placed by automatic annotation (unreviewed entries).

Sub-pathway: 4-methyl-5-(2-phosphoethyl)-thiazole from 5-(2-hydroxyethyl)-4-methylthiazole
Step 1 of 1: hydroxyethylthiazole kinase (EC 2.7.1.50). Genes: thiM (TM49_19800, A0A0D5LT92)
  5-(2-hydroxyethyl)-4-methylthiazole + ATP = 4-methyl-5-(2-phosphooxyethyl)-thiazole + ADP + H(+) [RHEA:24212]

Sub-pathway: thiamine phosphate from 4-amino-2-methyl-5-diphosphomethylpyrimidine and 4-methyl-5-(2-phosphoethyl)-thiazole
Step 1 of 1: thiamine phosphate synthase (EC 2.5.1.3). Genes: thiE (TM49_19805, A0A0D5LTW2)
  4-methyl-5-(2-phosphooxyethyl)-thiazole + 4-amino-2-methyl-5-(diphosphooxymethyl)pyrimidine + H(+) = thiamine phosphate + diphosphate [RHEA:22328]
  2-(2-carboxy-4-methylthiazol-5-yl)ethyl phosphate + 4-amino-2-methyl-5-(diphosphooxymethyl)pyrimidine + 2 H(+) = thiamine phosphate + CO2 + diphosphate [RHEA:47848]
  2-[(2R,5Z)-2-carboxy-4-methylthiazol-5(2H)-ylidene]ethyl phosphate + 4-amino-2-methyl-5-(diphosphooxymethyl)pyrimidine + 2 H(+) = thiamine phosphate + CO2 + diphosphate [RHEA:47844]

Not placed at a step:
Other members. Genes: TM49_19810 (A0A0D5LTL6)

Pathway: thiamine diphosphate biosynthesis (cofactor biosynthesis) in Martelella endophytica.
